Fatty acid beta-oxidation in Chryseobacterium aquaticum

Class: Lipid metabolism. Proteins placed by automatic annotation (unreviewed entries).

Member: 3-hydroxyacyl-CoA dehydrogenase (EC 1.1.1.35). Genes: AR438_08225 (A0A0Q3P7J0)
  a (3S)-3-hydroxyacyl-CoA + NAD(+) = a 3-oxoacyl-CoA + NADH + H(+) [RHEA:22432]
